Organism: Nocardia stercoris. Proteins placed by automatic annotation (unreviewed entries).

Sub-pathway: 7,8-diaminononanoate from 8-amino-7-oxononanoate (SAM route)
Step 1 of 1: adenosylmethionine--8-amino-7-oxononanoate transaminase (EC 2.6.1.62). Genes: bioA (EBN03_27450, A0A3M2KU29)
  (8S)-8-amino-7-oxononanoate + S-adenosyl-L-methionine = S-adenosyl-4-methylsulfanyl-2-oxobutanoate + (7R,8S)-7,8-diammoniononanoate [RHEA:16861]

Sub-pathway: biotin from 7,8-diaminononanoate
Step 1 of 2: dethiobiotin synthase (EC 6.3.3.3). Genes: bioD (EBN03_27465, A0A3M2KXI8)
  (7R,8S)-7,8-diammoniononanoate + CO2 + ATP = (4R,5S)-dethiobiotin + ADP + phosphate + 3 H(+) [RHEA:15805]
Step 2 of 2: biotin synthase (EC 2.8.1.6). Genes: bioB (EBN03_27495, A0A3M2L045)
  (4R,5S)-dethiobiotin + (sulfur carrier)-SH + 2 reduced [2Fe-2S]-[ferredoxin] + 2 S-adenosyl-L-methionine = (sulfur carrier)-H + biotin + 2 5'-deoxyadenosine + 2 L-methionine + 2 oxidized [2Fe-2S]-[ferredoxin] [RHEA:22060]

Pathway: biotin biosynthesis (cofactor biosynthesis) in Nocardia stercoris.
